Lipid metabolism > lipid A biosynthesis > UDP-3-O-acyl N-acetylglucosamine deacetylase (LpxC)
Digitaria exilis, MapMan bin assignment (PLAZA 5.0)

Identifier: 5.6.2
Parent bin: Lipid metabolism > lipid A biosynthesis

Genes assigned to this bin (2):
- Dexi9A01G0042530
- Dexi9B01G0041630
